Organism: Paenibacillus cremeus. Proteins placed by automatic annotation (unreviewed entries).

Sub-pathway: 2-hydroxy-3-oxobutyl phosphate from D-ribulose 5-phosphate
Step 1 of 1: 3,4-dihydroxy-2-butanone-4-phosphate synthase (EC 4.1.99.12); GTP cyclohydrolase II (EC 3.5.4.25). Genes: ribBA (FPZ49_02335, A0A559KHF0)
  D-ribulose 5-phosphate = (2S)-2-hydroxy-3-oxobutyl phosphate + formate + H(+) [RHEA:18457]
  GTP + 4 H2O = 2,5-diamino-6-hydroxy-4-(5-phosphoribosylamino)-pyrimidine + formate + 2 phosphate + 3 H(+) [RHEA:23704]

Sub-pathway: 5-amino-6-(D-ribitylamino)uracil from GTP
Step 1 of 4: GTP cyclohydrolase II (EC 3.5.4.25). Genes: FPZ49_31390 (A0A559JSQ4)
  GTP + 4 H2O = 2,5-diamino-6-hydroxy-4-(5-phosphoribosylamino)-pyrimidine + formate + 2 phosphate + 3 H(+) [RHEA:23704]
Step 2 of 4: diaminohydroxyphosphoribosylaminopyrimidine deaminase (EC 3.5.4.26); 5-amino-6-(5-phosphoribosylamino)uracil reductase (EC 1.1.1.193). Genes: ribD (FPZ49_02325, A0A559KHJ7)
  2,5-diamino-6-hydroxy-4-(5-phosphoribosylamino)-pyrimidine + H2O + H(+) = 5-amino-6-(5-phospho-D-ribosylamino)uracil + NH4(+) [RHEA:21868]
  5-amino-6-(5-phospho-D-ribitylamino)uracil + NADP(+) = 5-amino-6-(5-phospho-D-ribosylamino)uracil + NADPH + H(+) [RHEA:17845]

Sub-pathway: riboflavin from 2-hydroxy-3-oxobutyl phosphate and 5-amino-6-(D-ribitylamino)uracil
Step 1 of 2: 6,7-dimethyl-8-ribityllumazine synthase (EC 2.5.1.78). Genes: ribH (FPZ49_02340, A0A559KHG0)
  (2S)-2-hydroxy-3-oxobutyl phosphate + 5-amino-6-(D-ribitylamino)uracil = 6,7-dimethyl-8-(1-D-ribityl)lumazine + phosphate + 2 H2O + H(+) [RHEA:26152]

Pathway: riboflavin biosynthesis (cofactor biosynthesis) in Paenibacillus cremeus.
